L-leucine biosynthesis in Ophiocordyceps camponoti-floridani

Class: Amino-acid biosynthesis. Proteins placed by automatic annotation (unreviewed entries).

Sub-pathway: L-leucine from 3-methyl-2-oxobutanoate
Step 2 of 4: 3-isopropylmalate dehydratase (EC 4.2.1.33). Genes: GQ602_003974 (A0A8H4Q6E1)
  (2R,3S)-3-isopropylmalate = (2S)-2-isopropylmalate [RHEA:32287]
Step 3 of 4: 3-isopropylmalate dehydrogenase (EC 1.1.1.85). Genes: GQ602_007099 (A0A8H4Q0X7)
  (2R,3S)-3-isopropylmalate + NAD(+) = 4-methyl-2-oxopentanoate + CO2 + NADH [RHEA:32271]
